Organism: Digitaria exilis
Source: MapMan bin assignment (PLAZA 5.0)

Genes assigned to this bin (4):
Dexi3A01G0013210, Dexi5B01G0004470, Dexi3B01G0013490, Dexi5A01G0004380

MapMan bin: Vesicle trafficking > post-Golgi trafficking > target membrane fusion > membrane fusion complexes > Qa-type SNARE components > SYP3-group component
Identifier: 22.3.5.1.1.3
Parent bin: Vesicle trafficking > post-Golgi trafficking > target membrane fusion > membrane fusion complexes > Qa-type SNARE components
